LPS lipid A biosynthesis in Pseudochelatococcus contaminans

Class: Bacterial outer membrane biogenesis. Proteins placed by automatic annotation (unreviewed entries).

Member: glucosamine-1-phosphate N-acetyltransferase (EC 2.3.1.157); UDP-N-acetylglucosamine diphosphorylase (EC 2.7.7.23). Genes: glmU (FHS81_002215, A0A7W5Z523)
  alpha-D-glucosamine 1-phosphate + acetyl-CoA = N-acetyl-alpha-D-glucosamine 1-phosphate + CoA + H(+) [RHEA:13725]
  N-acetyl-alpha-D-glucosamine 1-phosphate + UTP + H(+) = UDP-N-acetyl-alpha-D-glucosamine + diphosphate [RHEA:13509]
Member: UDP-3-O-(3-hydroxymyristoyl)glucosamine N-acyltransferase (EC 2.3.1.191). Genes: lpxD (FHS81_001992, A0A7W5Z559)
  a UDP-3-O-[(3R)-3-hydroxyacyl]-alpha-D-glucosamine + a (3R)-hydroxyacyl-[ACP] = a UDP-2-N,3-O-bis[(3R)-3-hydroxyacyl]-alpha-D-glucosamine + holo-[ACP] + H(+) [RHEA:53836]
